A KEGG organism pathway
Organism: Gigantopelta aegis (peltospirid snail) (Eukaryotes > Animals > other Protostomes > Mollusks)
Projected from a reference pathway through KEGG orthologs, so not all of it need apply to this organism.

## Reactions
* Globoside => Globotriaosylceramide. H2O + Globoside <=> N-Acetyl-D-galactosamine + Globotriaosylceramide (R05963, EC 3.2.1.52). Catalysed by hexosaminidase: 121367988, 121368628, 121373137, 121373138, 121382605, 121383489, 121383666, 121385514, 121388147, 121388284.
* Globoside => Galactosylgloboside. UDP-D-galactose + Globoside <=> UDP + Galactosylgloboside (R05964, EC 2.4.1.-). Catalysed by beta-1,3-galactosyltransferase 5: 121388462.
* Galactosylgloboside => Globo-H. GDP-L-fucose + Galactosylgloboside <=> GDP + Globo-H (R05968, EC 2.4.1.69). Catalysed by galactoside 2-L-fucosyltransferase 1/2: 121367132, 121367171, 121367798, 121373000, 121373417, 121373567, 121376740, 121377211, 121377523, 121377693, 121377714, 121378014, 121378114, 121378115, 121379170, 121379733, 121382570, 121383128, 121383519, 121383834, 121383835, 121383836, 121387311, 121388888, 121389756, 121389757, 121390104, 121390458.
* Globo-H => Globo-A. Globo-H + UDP-N-acetyl-D-galactosamine <=> Globo-A + UDP (R13171, EC 2.4.1.40). Catalysed by histo-blood group ABO system transferase: 121392028.
* Globo-H => Globo-B. Globo-H + UDP-D-galactose <=> Globo-B + UDP (R13172, EC 2.4.1.37). Catalysed by histo-blood group ABO system transferase: 121392028.
* Forssman antigen => Globoside. H2O + Forssman antigen <=> N-Acetyl-D-galactosamine + Globoside (R05966, EC 3.2.1.49). Catalysed by alpha-N-acetylgalactosaminidase: 121374342, 121374920, 121376150, 121376283, 121376303.

This pathway is Glycosphingolipid biosynthesis - globo and isoglobo series - Gigantopelta aegis (peltospirid snail).
KEGG pathway gae00603
Class: Metabolism > Glycan biosynthesis and metabolism
